Organism: Chlamydomonas reinhardtii
Source: MapMan bin assignment (MapMan 3, JGI v5.5)

Genes assigned to this bin (1):
- Cre-1.g2717056

MapMan bin: protein > synthesis > ribosomal protein > prokaryotic > chloroplast > 30S subunit > S19
Identifier: 29.2.1.1.1.1.19
Parent bin: protein > synthesis > ribosomal protein > prokaryotic > chloroplast > 30S subunit
